# Amino acid metabolism > biosynthesis > shikimate family > shikimate pathway > 3-dehydroquinate dehydratase and shikimate dehydrogenase

Organism: Zoysia japonica ssp. nagirizaki
Source: MapMan bin assignment (PLAZA 5.0)

Genes assigned to this bin (1):
- Zjn_sc00005.1.g00110.1.sm.mkhc

Identifier: 4.1.5.1.3
Parent bin: Amino acid metabolism > biosynthesis > shikimate family > shikimate pathway
